EMBL GEMs Treponema saccharophilum DSM 2985: Inorganic Ion Transport and Metabolism
Organism: Treponema saccharophilum DSM 2985
25 reactions and 11 genes.
The model file names no subsystems; reactions are grouped by the subsystem or pathway that their identifiers have in BiGG, VMH, KEGG or MetaCyc, so a group may be only a fragment of its pathway.

- H+ [cytosol] + 2 Chloride [periplasm] → 2 Chloride [cytosol] + H+ [periplasm]. Chloride transport out via proton antiport (2:1) (periplasm), encoded by WP_050985005.1.
- Ethanesulfonate + Reduced FMN + O2 → Acetaldehyde + FMN + H+ + H2O + Sulfite in the cytosol. FMNH2-dependent monooxygenase (ethanesulfonate), no gene assigned.
- ATP [cytosol] + H2O [cytosol] + Fe-enterobactin [periplasm] → ADP [cytosol] + Fe-enterobactin [cytosol] + H+ [cytosol] + Phosphate [cytosol]. Fe-enterobactin transport via ABC system (periplasm) (EC 3.6.3.34), no gene assigned.
- FADH2 + 2 Fe-enterobactin → 2 Enterochelin + FAD + 2 Fe2+ + 2 H+ in the cytosol. Fe-enterobactin reduction (Fe(III)-unloading), no gene assigned.
- Fe2+ [cytosol] + H+ [periplasm] → H+ [cytosol] + Fe2+ [periplasm]. Iron (Fe+2) transport out via proton antiport (periplasm), encoded by WP_002703186.1.
- ATP [cytosol] + H2O [cytosol] + Fe2+ [periplasm] → ADP [cytosol] + Fe2+ [cytosol] + H+ [cytosol] + Phosphate [cytosol]. Iron (II) transport via ABC system (periplasm), encoded by WP_002706070.1.
- Fe2+ [periplasm] → Fe2+ [cytosol]. Iron (+2) transport in via permease (no H+), encoded by WP_002703393.1.
- Enterochelin [periplasm] + H+ [periplasm] → H+ [cytosol] + Enterochelin [extracellular space]. Enterochelin transport (secretion periplasm), encoded by WP_002702071.1.
- H+ [periplasm] + Potassium [periplasm] → H+ [cytosol] + Potassium [cytosol]. Potassium transport in via proton symport (periplasm), encoded by WP_002706598.1.
- ATP [cytosol] + H2O [cytosol] + Magnesium [periplasm] → ADP [cytosol] + H+ [cytosol] + Magnesium [cytosol] + Phosphate [cytosol]. Magnesium (Mg+2) ABC transporter (ubtake, periplasm) (EC 3.6.3.2), encoded by WP_002705738.1 or WP_002706591.1.
- Sodium [cytosol] + H+ [periplasm] → H+ [cytosol] + Sodium [periplasm]. Sodium transport out via proton antiport (cytoplasm to periplasm), encoded by WP_002705951.1.
- Ammonium [periplasm] ⇌ Ammonium [cytosol]. Ammonia reversible transport (periplasm), spontaneous (no gene).
- Nickel [cytosol] + H+ [periplasm] → H+ [cytosol] + Nickel [periplasm]. Nickle (Ni+2) transport out via proton antiport (periplasm), encoded by WP_002703186.1.
- H+ [periplasm] + Sulfate [periplasm] → H+ [cytosol] + Sulfate [cytosol]. Sulfate transport in via proton symport (periplasm to cytoplasm), no gene assigned.
- Cadmium [cytosol] + H+ [periplasm] → H+ [cytosol] + Cadmium [periplasm]. Cadmium (Cd+2) transport out via proton antiport (periplasm), encoded by WP_002703186.1.
- Cadmium [periplasm] → Cadmium [cytosol]. Cadmium (+2) transport in via permease (no H+), encoded by WP_002703393.1.
- Co2+ [cytosol] + H+ [periplasm] → H+ [cytosol] + Co2+ [periplasm]. Cobalt (Co+2) transport out via proton antiport (periplasm), encoded by WP_002703186.1.
- Co2+ [periplasm] → Co2+ [cytosol]. Cobalt transport in via permease (no H+), encoded by WP_002703393.1.
- ATP [cytosol] + Cu2+ [cytosol] + H2O [cytosol] → ADP [cytosol] + H+ [cytosol] + Phosphate [cytosol] + Cu2+ [periplasm]. Copper (Cu+2) ABC transporter (periplasm) (EC 3.6.3.4), encoded by WP_002705857.1.
- Cu2+ [periplasm] → Cu2+ [cytosol]. Copper transport in via permease (no H+), encoded by WP_002703393.1.
- Mn2+ [cytosol] + H+ [periplasm] → H+ [cytosol] + Mn2+ [periplasm]. Manganese (Mn+2) transport out via proton antiport (periplasm), encoded by WP_002703186.1.
- Mn2+ [periplasm] → Mn2+ [cytosol]. Manganese transport in via permease (no H+), encoded by WP_002703393.1.
- ATP [cytosol] + H2O [cytosol] + Zinc [cytosol] → ADP [cytosol] + H+ [cytosol] + Phosphate [cytosol] + Zinc [periplasm]. Zinc (Zn+2) ABC transporter, efflux (periplasm) (EC 3.6.3.5), encoded by WP_002702916.1.
- Zinc [periplasm] → Zinc [cytosol]. Zinc transport in via permease (no H+), encoded by WP_002703393.1.
- Zinc [cytosol] + H+ [periplasm] → H+ [cytosol] + Zinc [periplasm]. Zinc (Zn+2) transport out via proton antiport (periplasm), encoded by WP_002703186.1.

Genes: WP_002703186.1, WP_002703393.1, WP_050985005.1, WP_002705857.1, WP_002706070.1, WP_002702071.1, WP_002706598.1, WP_002705738.1, WP_002706591.1, WP_002705951.1, WP_002702916.1